A KEGG organism pathway
Organism: Phaseolus vulgaris (common bean) (Eukaryotes > Plants > Eudicots > Pea family)
Projected from a reference pathway through KEGG orthologs, so not all of it need apply to this organism.

Interactions and regulation (reference wiring, genes placed by orthology)
- MOS14/137813730 [TRPO3] binds 137831355 [CPSF6_7]/137831357 [CPSF6_7].
- 137831355 [CPSF6_7]/137831357 [CPSF6_7] binds MOS14/137813730 [TRPO3].
- 137807494 [RAN] group (137807494 [RAN], 137820053 [RAN], 137820054 [RAN], 137820055 [RAN]) binds 137810307 [XPO1]/137810857 [XPO1].

Genes
- 137836766: uncharacterized protein [K22544; EC 3.1.5.-]
- PIN1AT (137808454): peptidyl-prolyl cis-trans isomerase Pin1 [K09578; EC 5.2.1.8]
- BSH (137807105): chromatin structure-remodeling complex protein BSH [K11648]
- 137831355: uncharacterized protein [K14398]
- 137831357: uncharacterized protein [K14398]
- MOS14 (137807820): transportin MOS14 [K15436]
- 137813730: transportin MOS14 isoform X1 [K15436]
- 137808828: histone acetyltransferase HAC12-like [K04498; EC 2.3.1.48]
- 137819604: histone acetyltransferase HAC1-like isoform X1 [K04498; EC 2.3.1.48]
- 137835280: histone acetyltransferase HAC1-like isoform X1 [K04498; EC 2.3.1.48]
- HAG1 (137814258): histone acetyltransferase GCN5 [K06062; EC 2.3.1.48]
- 137807293: cyclin-T1-3-like isoform X1 [K15188]
- 137810397: cyclin-T1-4-like isoform X1 [K15188]
- 137829874: cyclin-T1-5-like [K15188]
- 137834985: cyclin-T1-3-like [K15188]
- 137806023: transcription elongation factor SPT4 homolog 2 [K15171]
- 137813486: transcription elongation factor SPT4 homolog 2-like [K15171]
- GTA2 (137820068): putative transcription elongation factor SPT5 homolog 1 [K15172]
- 137810307: protein EXPORTIN 1A-like [K14290]
- 137810857: protein EXPORTIN 1A [K14290]
- 137807494: GTP-binding nuclear protein Ran1A-like isoform X1 [K07936]
- 137820053: GTP-binding nuclear protein Ran-3 [K07936]
- 137820054: GTP-binding nuclear protein Ran-3 [K07936]
- 137820055: GTP-binding nuclear protein Ran-3-like isoform X1 [K07936]
- 137832530: protein ELC-like [K12183]
- VPS20.2 (137821969): vacuolar protein sorting-associated protein 20 homolog 2 [K12195]
- 137812807: vacuolar protein sorting-associated protein 32 homolog 2 [K12194]
- 137836548: vacuolar protein sorting-associated protein 32 homolog 2-like [K12194]
- 137838151: vacuolar protein sorting-associated protein 32 homolog 2-like [K12194]
- 137829975: vacuolar-sorting protein BRO1 [K12200]
- 137835640: protein SUPPRESSOR OF K(+) TRANSPORT GROWTH DEFECT 1 isoform X1 [K12196]
- 137838591: protein SUPPRESSOR OF K(+) TRANSPORT GROWTH DEFECT 1-like [K12196]

The pathway described above: Viral life cycle - HIV-1 - Phaseolus vulgaris (common bean)
KEGG pathway pvu03250
Class: Genetic Information Processing > Information processing in viruses
